Organism: Aliidongia dinghuensis. Proteins placed by automatic annotation (unreviewed entries).

Sub-pathway: L-serine from 3-phospho-D-glycerate
Step 1 of 3: phosphoglycerate dehydrogenase (EC 1.1.1.95); 2-oxoglutarate reductase (EC 1.1.1.399). Genes: GCM10011611_19940 (A0A8J3E380)
  (2R)-3-phosphoglycerate + NAD(+) = 3-phosphooxypyruvate + NADH + H(+) [RHEA:12641]
  (R)-2-hydroxyglutarate + NAD(+) = 2-oxoglutarate + NADH + H(+) [RHEA:49612]
Step 2 of 3: phosphoserine transaminase (EC 2.6.1.52). Genes: GCM10011611_23430 (A0A8J2YT06)
  O-phospho-L-serine + 2-oxoglutarate = 3-phosphooxypyruvate + L-glutamate [RHEA:14329]
Step 3 of 3: phosphoserine phosphatase (EC 3.1.3.3). Genes: GCM10011611_03450 (A0A8J3E0E8)
  O-phospho-D-serine + H2O = D-serine + phosphate [RHEA:24873]
  O-phospho-L-serine + H2O = L-serine + phosphate [RHEA:21208]

Pathway: L-serine biosynthesis (amino-acid biosynthesis) in Aliidongia dinghuensis.
